Organism: Sphingobium scionense. Proteins placed by automatic annotation (unreviewed entries).

Sub-pathway: 2-hydroxy-3-oxobutyl phosphate from D-ribulose 5-phosphate
Step 1 of 1: 3,4-dihydroxy-2-butanone-4-phosphate synthase (EC 4.1.99.12). Genes: ribB (GGQ90_004042, A0A7W6PYQ8)
  D-ribulose 5-phosphate = (2S)-2-hydroxy-3-oxobutyl phosphate + formate + H(+) [RHEA:18457]

Sub-pathway: 5-amino-6-(D-ribitylamino)uracil from GTP
Step 1 of 4: GTP cyclohydrolase II (EC 3.5.4.25). Genes: ribA (GGQ90_003631, A0A7W6LTF7)
  GTP + 4 H2O = 2,5-diamino-6-hydroxy-4-(5-phosphoribosylamino)-pyrimidine + formate + 2 phosphate + 3 H(+) [RHEA:23704]
Step 2 of 4: diaminohydroxyphosphoribosylaminopyrimidine deaminase (EC 3.5.4.26); 5-amino-6-(5-phosphoribosylamino)uracil reductase (EC 1.1.1.193). Genes: GGQ90_004040 (A0A7W6PWU9)
  2,5-diamino-6-hydroxy-4-(5-phosphoribosylamino)-pyrimidine + H2O + H(+) = 5-amino-6-(5-phospho-D-ribosylamino)uracil + NH4(+) [RHEA:21868]
  5-amino-6-(5-phospho-D-ribitylamino)uracil + NADP(+) = 5-amino-6-(5-phospho-D-ribosylamino)uracil + NADPH + H(+) [RHEA:17845]

Sub-pathway: riboflavin from 2-hydroxy-3-oxobutyl phosphate and 5-amino-6-(D-ribitylamino)uracil
Step 1 of 2: 6,7-dimethyl-8-ribityllumazine synthase (EC 2.5.1.78). Genes: ribH (GGQ90_004043, A0A7W6LTI3)
  (2S)-2-hydroxy-3-oxobutyl phosphate + 5-amino-6-(D-ribitylamino)uracil = 6,7-dimethyl-8-(1-D-ribityl)lumazine + phosphate + 2 H2O + H(+) [RHEA:26152]

Pathway: riboflavin biosynthesis (cofactor biosynthesis) in Sphingobium scionense.
